Pathway: Fructose and mannose metabolism - Aeromonas mytilicola subsp. aquatica
KEGG pathway amyq00051
Organism: Aeromonas mytilicola subsp. aquatica (Prokaryotes > Bacteria > other Gammaproteobacteria > Aeromonas)
Projected from a reference pathway through KEGG orthologs, so not all of it need apply to this organism.
Only part of this genome's gene assignments is listed here.
Class: Metabolism > Carbohydrate metabolism

Reactions:
D-Fructose => D-Fructose 6-phosphate. ATP + D-Fructose <=> ADP + D-Fructose 6-phosphate (R00760, EC 2.7.1.4). Catalysed by fructokinase: ACFWHB_03380.
D-Fructose 6-phosphate => D-Fructose 1,6-bisphosphate. ATP + D-Fructose 6-phosphate <=> ADP + D-Fructose 1,6-bisphosphate (R00756, EC 2.7.1.11). Catalysed by 6-phosphofructokinase 1: pfkA (ACFWHB_10125).
D-Fructose 1,6-bisphosphate => D-Fructose 6-phosphate. D-Fructose 1,6-bisphosphate + H2O <=> D-Fructose 6-phosphate + Orthophosphate (R00762, EC 3.1.3.11). Catalysed by fructose-1,6-bisphosphatase II: glpX (ACFWHB_01875); fructose-1,6-bisphosphatase I: fbp (ACFWHB_12120).
D-Fructose 1,6-bisphosphate <=> D-Glyceraldehyde 3-phosphate. D-Fructose 1,6-bisphosphate <=> Glycerone phosphate + D-Glyceraldehyde 3-phosphate (R01068, EC 4.1.2.13). Catalysed by fructose-bisphosphate aldolase, class II: fbaA (ACFWHB_03395).
D-Glyceraldehyde 3-phosphate <=> Glycerone phosphate (R01015, EC 5.3.1.1). Catalysed by triosephosphate isomerase (TIM): tpiA (ACFWHB_10130), tpiA (ACFWHB_16285).
D-Fructose 1-phosphate <=> Glycerone phosphate + D-Glyceraldehyde (R02568, EC 4.1.2.13). Catalysed by fructose-bisphosphate aldolase, class II: fbaA.
D-Fructose 1-phosphate => D-Fructose 1,6-bisphosphate. ATP + D-Fructose 1-phosphate <=> ADP + D-Fructose 1,6-bisphosphate (R13203, EC 2.7.1.56). Catalysed by 1-phosphofructokinase: pfkB (ACFWHB_10285).
D-Mannitol 1-phosphate <=> Mannitol. D-Mannitol 1-phosphate + H2O <=> Mannitol + Orthophosphate (R02167, EC 3.1.3.22). Catalysed by mannitol-1-/sugar-/sorbitol-6-/2-deoxyglucose-6-phosphatase: hxpB (ACFWHB_11490).
